A KEGG organism pathway
Organism: Candidatus Sarcina troglodytae (Prokaryotes > Bacteria > Clostridia > Sarcina)
The steps and any description are KEGG's general ones. This genome's genes are matched to them by orthology.

## Reactions
- D-Glucose 1-phosphate => dTDP-glucose. dTTP + D-Glucose 1-phosphate <=> Diphosphate + dTDP-glucose (R02328, EC 2.7.7.24). Catalysed by glucose-1-phosphate thymidylyltransferase: rfbA (HH195_01865).
- dTDP-glucose => dTDP-4-oxo-6-deoxy-D-glucose. dTDP-glucose <=> dTDP-4-oxo-6-deoxy-D-glucose + H2O (R06513, EC 4.2.1.46). Catalysed by dTDP-glucose 4,6-dehydratase: rfbB (HH195_01880).

This pathway is Acarbose and validamycin biosynthesis - Candidatus Sarcina troglodytae.
KEGG pathway sarj00525
Class: Metabolism > Biosynthesis of other secondary metabolites
